Organism: Citrus clementina
Source: MapMan bin assignment (PLAZA 5.0)

Phosphoenolpyruvate carboxykinase (2):
LOC18037191, LOC18040627

Pyruvate orthophosphate dikinase activity (2):
- LOC18052488 (probable pyruvate, phosphate dikinase regulatory protein, chloroplastic)
- LOC18032294 (pyruvate, phosphate dikinase, chloroplastic)

Cytosolic fructose-1,6-bisphosphatase (1):
- LOC18040806 (fructose-1,6-bisphosphatase, cytosolic)

MapMan bin: Carbohydrate metabolism > gluconeogenesis
Identifier: 3.10
Parent bin: Carbohydrate metabolism
Child terms with annotated genes: Carbohydrate metabolism > gluconeogenesis > phosphoenolpyruvate carboxykinase (2); Carbohydrate metabolism > gluconeogenesis > pyruvate orthophosphate dikinase activity (2); Carbohydrate metabolism > gluconeogenesis > cytosolic fructose-1,6-bisphosphatase (1)
